Organism: Oropetium thomaeum
Source: MapMan bin assignment (PLAZA 5.0)

Genes assigned to this bin (1):
- Ot_Chr5_g14092

MapMan bin: Protein translocation > peroxisome > importomer translocation system > receptor polyubiquitination system > component Pex2
Identifier: 23.4.1.4.1
Parent bin: Protein translocation > peroxisome > importomer translocation system > receptor polyubiquitination system
